Threonine and Lysine Metabolism in Occidentia massiliensis Os18
Subsystem of EMBL GEMs Occidentia massiliensis Os18, a genome-scale metabolic model of Occidentia massiliensis Os18. It holds 9 reactions and 8 genes.
The model file names no subsystems; reactions are grouped by the subsystem or pathway that their identifiers have in BiGG, VMH, KEGG or MetaCyc, so a group may be only a fragment of its pathway.

- L-Aspartate 4-semialdehyde + NADP+ + Phosphate <=> 4-Phospho-L-aspartate + H+ + NADPH in the cytosol. Aspartate-semialdehyde dehydrogenase (EC 1.2.1.11), encoded by WP_019231611.1.
- L-Aspartate + ATP <=> 4-Phospho-L-aspartate + ADP in the cytosol. Aspartate kinase (EC 2.7.2.4), encoded by WP_019231128.1.
- L-Allo-threonine + NADP+ <=> L-2-Amino-3-oxobutanoate + H+ + NADPH in the cytosol. L-allo-threonine dehydrogenase (EC 1.1.1.381), no gene assigned.
- L-Aspartate 4-semialdehyde + Pyruvate => 2,3-Dihydrodipicolinate + H+ + 2 H2O in the cytosol. Dihydrodipicolinate synthase, encoded by WP_019231251.1.
- 2,3-Dihydrodipicolinate + H+ + NADPH => NADP+ + 2,3,4,5-Tetrahydrodipicolinate in the cytosol. Dihydrodipicolinate reductase (NADPH) (EC 1.3.1.26), encoded by WP_026071797.1.
- H2O + Succinyl-CoA + 2,3,4,5-Tetrahydrodipicolinate => CoA + N-Succinyl-2-L-amino-6-oxoheptanedioate in the cytosol. Tetrahydrodipicolinate succinylase (EC 2.3.1.117), encoded by WP_019230849.1.
- 2-Oxoglutarate + N-Succinyl-LL-2,6-diaminoheptanedioate <=> L-Glutamate + N-Succinyl-2-L-amino-6-oxoheptanedioate in the cytosol. Succinyldiaminopimelate transaminase (EC 2.6.1.17), no gene assigned.
- H2O + N-Succinyl-LL-2,6-diaminoheptanedioate => LL-2,6-Diaminoheptanedioate + Succinate in the cytosol. Succinyl-diaminopimelate desuccinylase (EC 3.5.1.18), encoded by WP_019231262.1.
- LL-2,6-Diaminoheptanedioate <=> Meso-2,6-Diaminoheptanedioate in the cytosol. Diaminopimelate epimerase (EC 5.1.1.7), encoded by WP_019231004.1 or WP_019231808.1.